Thiamine diphosphate biosynthesis in Pseudovirgaria hyperparasitica

Class: Cofactor biosynthesis. Proteins placed by automatic annotation (unreviewed entries).

Sub-pathway: thiamine diphosphate from thiamine
Step 1 of 1: thiamine diphosphokinase (EC 2.7.6.2). Genes: EJ05DRAFT_436280 (A0A6A6WD90)
  thiamine + ATP = thiamine diphosphate + AMP + H(+) [RHEA:11576]

Sub-pathway: thiamine phosphate from 4-amino-2-methyl-5-diphosphomethylpyrimidine and 4-methyl-5-(2-phosphoethyl)-thiazole
Step 1 of 1: thiamine phosphate synthase (EC 2.5.1.3); hydroxyethylthiazole kinase (EC 2.7.1.50). Genes: EJ05DRAFT_447946 (A0A6A6WMV3)
  2-[(2R,5Z)-2-carboxy-4-methylthiazol-5(2H)-ylidene]ethyl phosphate + 4-amino-2-methyl-5-(diphosphooxymethyl)pyrimidine + 2 H(+) = thiamine phosphate + CO2 + diphosphate [RHEA:47844]
  2-(2-carboxy-4-methylthiazol-5-yl)ethyl phosphate + 4-amino-2-methyl-5-(diphosphooxymethyl)pyrimidine + 2 H(+) = thiamine phosphate + CO2 + diphosphate [RHEA:47848]
  4-methyl-5-(2-phosphooxyethyl)-thiazole + 4-amino-2-methyl-5-(diphosphooxymethyl)pyrimidine + H(+) = thiamine phosphate + diphosphate [RHEA:22328]
  5-(2-hydroxyethyl)-4-methylthiazole + ATP = 4-methyl-5-(2-phosphooxyethyl)-thiazole + ADP + H(+) [RHEA:24212]

Not placed at a step:
Member. Genes: EJ05DRAFT_477867 (A0A6A6W1J2)
  N(6)-(pyridoxal phosphate)-L-lysyl-[4-amino-5-hydroxymethyl-2-methylpyrimidine phosphate synthase] + L-histidyl-[4-amino-5-hydroxymethyl-2-methylpyrimidine phosphate synthase] + 2 Fe(3+) + 4 H2O = L-lysyl-[4-amino-5-hydroxymethyl-2-methylpyrimidine phosphate synthase] + (2S)-2-amino-5-hydroxy-4-oxopentanoyl-[4-amino-5-hydroxymethyl-2-methylpyrimidine phosphate synthase] + 4-amino-2-methyl-5-(phosphooxymethyl)pyrimidine + 3-oxopropanoate + 2 Fe(2+) + 2 H(+) [RHEA:65756]
